Threonine biosynthesis in Picosynechococcus sp. PCC 7002

Genome GCF_000019485.1 (Cyanobacteriota); 3 of 3 orthologous groups present.

- ThrB, Homoserine kinase (COG0083; EC 2.7.1.39): SYNPCC7002_RS00455 (WP_012305731.1, 305 aa)
  L-homoserine + ATP = O-phospho-L-homoserine + ADP + H(+)
- SrkA, Homoserine kinase (COG2334; EC 2.7.1.39): SYNPCC7002_RS03000 (WP_012306234.1, 329 aa)
  L-homoserine + ATP = O-phospho-L-homoserine + ADP + H(+)
- ThrC, Threonine synthase (COG0498; EC 4.2.3.1): SYNPCC7002_RS01415 (WP_012305920.1, 435 aa), SYNPCC7002_RS07015 (WP_045442698.1, 369 aa)
  O-phospho-L-homoserine + H2O = L-threonine + phosphate
